EMBL GEMs Woodsholea maritima DSM 17123: Amino acids and related molecules
Organism: Woodsholea maritima DSM 17123
5 reactions and 4 genes.
The model file names no subsystems; reactions are grouped by the subsystem or pathway that their identifiers have in BiGG, VMH, KEGG or MetaCyc, so a group may be only a fragment of its pathway.

- (R)-2,3-Dihydroxy-3-methylpentanoate → H2O + R 2 Oxo 3 methylpentanoate in the cytosol. Dihydroxy acid dehydratase  2 3 dihydroxy 3 methylpentanoate, no gene assigned.
- H2O + L-Isoleucine + NAD+ ⇌ H+ + NADH + Ammonium + R 2 Oxo 3 methylpentanoate in the cytosol. Isoleucine dehydrogenase (EC 1.4.1.20, 1.4.1.9), encoded by WP_019961941.1.
- L-Glutamate + 3-(Imidazol-4-yl)-2-oxopropyl phosphate → 2-Oxoglutarate + H+ + L-Histidinol phosphate in the cytosol. Histidinol phosphate transaminase (EC 2.6.1.9), encoded by WP_019961075.1 or WP_019961659.1.
- Carbamoyl phosphate + L Ornithine ⇌ L-Citrulline + H+ + Phosphate in the cytosol. Ornithine carbamoyltransferase (EC 2.1.3.3), encoded by WP_019960030.1.
- O-Succinyl-L-homoserine + Methanethiol → H+ + L-Methionine + Succinate in the cytosol. O succinylhomoserine lyase  methanethiol (EC 4.2.99.9), no gene assigned.

Genes: WP_019961075.1, WP_019961659.1, WP_019961941.1, WP_019960030.1